One subsystem of EMBL GEMs Acinetobacter soli GFJ2, a genome-scale metabolic model of Acinetobacter soli GFJ2: 3 reactions and 1 gene.
The model file names no subsystems; reactions are grouped by the subsystem or pathway that their identifiers have in BiGG, VMH, KEGG or MetaCyc, so a group may be only a fragment of its pathway.

1. Deoxycytidine kinase, EC 2.7.1.145, 2.7.1.213, 2.7.1.74
   ATP + Deoxycytidine -> ADP + DCMP + H+  (cytosol)

2. Deoxyinosine kinase
   ATP + Deoxyinosine -> ADP + DIMP  (cytosol)

3. Uricase, EC 1.7.3.3
   2 H2O + O2 + Urate -> Allantoin + CO2 + Hydrogen peroxide  (cytosol)
   Genes: uraH [WP_025095621_1]

Subsystem: Nucleotides and nucleic acids